A KEGG organism pathway
Organism: Candidatus Babela massiliensis (Prokaryotes > Bacteria > Bacteria incertae sedis > Babela)
Projected from a reference pathway through KEGG orthologs, so not all of it need apply to this organism.
Only part of this genome's gene assignments is listed here.

## Reactions
  D-Glucose 1-phosphate <=> UDP-glucose. UTP + D-Glucose 1-phosphate <=> Diphosphate + UDP-glucose (R00289, EC 2.7.7.9). Catalysed by UTP--glucose-1-phosphate uridylyltransferase: gtaB (BABL1_gene_763).
  D-Glucose 1-phosphate <=> alpha-D-Glucose 6-phosphate (R00959, EC 5.4.2.2). Catalysed by phosphomannomutase / phosphoglucomutase: algC (BABL1_gene_722).

The pathway described above: Galactose metabolism - Candidatus Babela massiliensis
KEGG pathway dpb00052
Class: Metabolism > Carbohydrate metabolism
